Thiamine diphosphate biosynthesis in Paranoxybacillus vitaminiphilus

Class: Cofactor biosynthesis. Proteins placed by automatic annotation (unreviewed entries).

Sub-pathway: 4-methyl-5-(2-phosphoethyl)-thiazole from 5-(2-hydroxyethyl)-4-methylthiazole
Step 1 of 1: hydroxyethylthiazole kinase (EC 2.7.1.50). Genes: thiM (B0I26_101180, A0A327YU14)
  5-(2-hydroxyethyl)-4-methylthiazole + ATP = 4-methyl-5-(2-phosphooxyethyl)-thiazole + ADP + H(+) [RHEA:24212]

Sub-pathway: thiamine phosphate from 4-amino-2-methyl-5-diphosphomethylpyrimidine and 4-methyl-5-(2-phosphoethyl)-thiazole
Step 1 of 1: thiamine phosphate synthase (EC 2.5.1.3). Genes: thiE (B0I26_101182, A0A327YT22)
  4-methyl-5-(2-phosphooxyethyl)-thiazole + 4-amino-2-methyl-5-(diphosphooxymethyl)pyrimidine + H(+) = thiamine phosphate + diphosphate [RHEA:22328]
  2-[(2R,5Z)-2-carboxy-4-methylthiazol-5(2H)-ylidene]ethyl phosphate + 4-amino-2-methyl-5-(diphosphooxymethyl)pyrimidine + 2 H(+) = thiamine phosphate + CO2 + diphosphate [RHEA:47844]
  2-(2-carboxy-4-methylthiazol-5-yl)ethyl phosphate + 4-amino-2-methyl-5-(diphosphooxymethyl)pyrimidine + 2 H(+) = thiamine phosphate + CO2 + diphosphate [RHEA:47848]

Not placed at a step:
Member: glycine oxidase (EC 1.4.3.19). Genes: B0I26_10669 (A0A327YI53)
  glycine + O2 + H2O = glyoxylate + H2O2 + NH4(+) [RHEA:11532]
Member: tRNA uracil 4-sulfurtransferase (EC 2.8.1.4). Genes: thiI (B0I26_103183, A0A327YJP0)
  [ThiI sulfur-carrier protein]-S-sulfanyl-L-cysteine + a uridine in tRNA + 2 reduced [2Fe-2S]-[ferredoxin] + ATP + H(+) = [ThiI sulfur-carrier protein]-L-cysteine + a 4-thiouridine in tRNA + 2 oxidized [2Fe-2S]-[ferredoxin] + AMP + diphosphate [RHEA:24176]
  [ThiS sulfur-carrier protein]-C-terminal Gly-Gly-AMP + S-sulfanyl-L-cysteinyl-[cysteine desulfurase] + AH2 = [ThiS sulfur-carrier protein]-C-terminal-Gly-aminoethanethioate + L-cysteinyl-[cysteine desulfurase] + A + AMP + 2 H(+) [RHEA:43340]
Member: phosphomethylpyrimidine synthase (EC 4.1.99.17). Genes: thiC (B0I26_107134, A0A327YED7)
  5-amino-1-(5-phospho-beta-D-ribosyl)imidazole + S-adenosyl-L-methionine = 4-amino-2-methyl-5-(phosphooxymethyl)pyrimidine + CO + 5'-deoxyadenosine + formate + L-methionine + 3 H(+) [RHEA:24840]
Member: thiazole synthase (EC 2.8.1.10). Genes: thiG (B0I26_10671, A0A327YG58)
  [ThiS sulfur-carrier protein]-C-terminal-Gly-aminoethanethioate + 2-iminoacetate + 1-deoxy-D-xylulose 5-phosphate = [ThiS sulfur-carrier protein]-C-terminal Gly-Gly + 2-[(2R,5Z)-2-carboxy-4-methylthiazol-5(2H)-ylidene]ethyl phosphate + 2 H2O + H(+) [RHEA:26297]
Member: aminopyrimidine aminohydrolase (EC 3.5.99.2). Genes: B0I26_10664 (A0A327YEI7)
  4-amino-5-aminomethyl-2-methylpyrimidine + H2O = 4-amino-5-hydroxymethyl-2-methylpyrimidine + NH4(+) [RHEA:31799]
  thiamine + H2O = 5-(2-hydroxyethyl)-4-methylthiazole + 4-amino-5-hydroxymethyl-2-methylpyrimidine + H(+) [RHEA:17509]
